MapMan bin: Vesicle trafficking > exocytic trafficking > Exocyst complex > component EXO84
Species: Beta vulgaris
Database: MapMan bin assignment (PLAZA 5.0)
Identifier: 22.5.1.8
Parent bin: Vesicle trafficking > exocytic trafficking > Exocyst complex

Genes assigned to this bin (3):
- EL10Ac7g18231
- EL10Ac4g08648
- EL10Ac6g13119
